# Lachnospiraceae bacterium KGMB03038

Carbohydrate-active enzymes of this genome, by CAZy family (locus or protein name [GenBank protein]).
Taxonomy ID: 2594789
Lineage: cellular organisms; Bacteria; Bacillati; Bacillota; Clostridia; Lachnospirales; Lachnospiraceae; unclassified Lachnospiraceae
Glycoside Hydrolases (GH) in 20 proteins; GlycosylTransferases (GT) in 22 proteins; Carbohydrate Esterases (CE) in 5 proteins; Carbohydrate-Binding Modules (CBM) in 6 proteins

GH2
  FND36_06660 [QDW73743.1]
GH13
  FND36_09180 [QDW74185.1]
  FND36_13715 (TreC) [QDW75007.1]
  FND36_07365 [QDW73870.1]
  FND36_03600 [QDW73204.1]
  FND36_14585 [QDW75648.1]
GH18
  FND36_00195 [QDW72590.1]
GH23
  FND36_05980 [QDW73624.1]
  FND36_07730 [QDW73932.1]
  FND36_00495 [QDW72642.1]
GH25
  FND36_06225 [QDW73665.1]
GH36
  FND36_09185 [QDW74186.1]
  FND36_14930 [QDW75218.1]
GH38
  FND36_14530 [QDW75146.1]
GH77
  FND36_14590 (MalQ) [QDW75157.1]
GH112
  FND36_15085 (GnpA) [QDW75247.1]
GH190
  FND36_10640 [QDW74451.1]
GT2
  FND36_03395 [QDW73164.1]
  FND36_06320 [QDW73681.1]
  FND36_14260 [QDW75099.1]
GT4
  FND36_14255 [QDW75098.1]
  FND36_06995 [QDW73805.1]
  FND36_06165 [QDW73654.1]
  FND36_06290 [QDW73676.1]
  FND36_06170 [QDW73655.1]
  FND36_06180 [QDW73657.1]
  FND36_06325 [QDW73682.1]
GT5
  FND36_09390 (GlgA) [QDW74225.1]
GT8
  FND36_10865 [QDW74493.1]
GT28
  FND36_00310 [QDW72608.1]
GT35
  FND36_09960 [QDW75603.1]
  FND36_16275 [QDW75470.1]
GT51
  FND36_04755 [QDW73412.1]
GT119
  FND36_06765 [QDW73763.1]
  FND36_06815 [QDW73772.1]
  FND36_08220 [QDW74022.1]
  FND36_08715 [QDW74102.1]
GT133
  FND36_06185 [QDW73658.1]
GTnc
  FND36_04650 [QDW73392.1]
CE4
  FND36_13505 [QDW74975.1]
  FND36_07140 [QDW73831.1]
  FND36_12515 [QDW74789.1]
  FND36_09900 [QDW74315.1]
CE9
  FND36_03495 (NagA) [QDW73183.1]
CBM12
  FND36_10100 [QDW74353.1]
CBM34+GH13
  FND36_00865 [QDW72709.1]
CBM48+GH13
  FND36_10445 [QDW74415.1]
  FND36_07235 (GlgX) [QDW75570.1]
CBM50
  FND36_00950 [QDW72726.1]
  FND36_02480 [QDW73010.1]